Polycyclic aromatic hydrocarbon degradation in Mycobacterium marseillense
Subsystem of 701042.4 (emmamglass/ProbioticsAndWomensHealth), a genome-scale metabolic model of Mycobacterium marseillense. It holds 5 reactions and 8 genes.
The model file names no subsystems; reactions are grouped by the subsystem or pathway that their identifiers have in BiGG, VMH, KEGG or MetaCyc, so a group may be only a fragment of its pathway.
Identifiers like mhib:MHIB_21350 are KEGG genes, often of other species, which seem to stand in for this genome's matching genes.

1. rxn07608 (rxn07608_c), EC 1.13.-.-
   2,3-Dihydroxy-2'-carboxybiphenyl + O2 → 2-Hydroxy-6-oxo-6-(2-carboxyphenyl)-hexa-2,4-dienoate + H+  (cytosol)
   Genes: ag:BAC75997

2. R09227 (rxn16089_c), EC 1.14.12.-
   Phthalate + NADH + O2 + H+ → Phthalate 3,4-cis-dihydrodiol + NAD  (cytosol)
   Genes: mhib:MHIB_21350 or msp:Mspyr1_01400 or msp:Mspyr1_01440

3. Phthalate,NADH:oxygen oxidoreductase (4,5-hydroxylating) (rxn02593_c), EC 1.14.12.7
   Phthalate + NADH + O2 + H+ → Phthalate-4,5-cis-dihydrodiol + NAD  (cytosol)
   Genes: ceh:CEW89_13890 or buo:BRPE64_DCDS07120

4. 1-Hydroxy-2-Naphthoate,Nadh:Oxygen Oxidoreductase (2-Hydroxylating, Decarboxylating) (rxn03906_c), EC 1.14.13.1, 1.14.13.135
   1-Hydroxy-2-naphthoate + NADH + O2 + 2 H+ → 1,2-Naphthalenediol + H2O + NAD + CO2  (cytosol)
   Genes: bgq:X265_37745

5. 3,4-Dihydroxyphthalate Carboxy-Lyase (3,4-Dihydroxybenzoate-Forming) (rxn01195_c), EC 4.1.1.69
   3,4-Dihydroxyphthalate + H+ → CO2 + Protocatechuate  (cytosol)
   Genes: mrh:MycrhN_3200

Genes: ag:BAC75997, mhib:MHIB_21350, msp:Mspyr1_01400, msp:Mspyr1_01440, ceh:CEW89_13890, buo:BRPE64_DCDS07120, bgq:X265_37745, mrh:MycrhN_3200